Sulfate assimilation in Pseudozyma hubeiensis SY62

Class: Sulfur metabolism. Proteins placed by automatic annotation (unreviewed entries).

Member: adenylyl-sulfate kinase (EC 2.7.1.25); sulfate adenylyltransferase (EC 2.7.7.4). Genes: MET3 (PHSY_003296, R9PCB7)
  adenosine 5'-phosphosulfate + ATP = 3'-phosphoadenylyl sulfate + ADP + H(+) [RHEA:24152]
  sulfate + ATP + H(+) = adenosine 5'-phosphosulfate + diphosphate [RHEA:18133]
